One subsystem of Zygosaccharomyces_rouxii (Yeast-Species-GEMs, models), a genome-scale metabolic model of Zygosaccharomyces rouxii: 331 reactions and 29 genes (part 3 of 3).

reaction | equation | compartment | EC | gene rule | PMID
dihydroxyacetone phosphate acyltransferase (16:0), lipid particle | dihydroxyacetone phosphate + palmitoyl-CoA → CoA + acylglycerone phosphate (16:0) | lipid particle | 2.3.1.15, 2.3.1.42 | GPT2 [YKR067W] | -
dihydroxyacetone phosphate acyltransferase (16:1), lipid particle | dihydroxyacetone phosphate + palmitoleoyl-CoA(4-) → CoA + acylglycerone phosphate (16:1) | lipid particle | 2.3.1.15, 2.3.1.42 | GPT2 [YKR067W] | -
dihydroxyacetone phosphate acyltransferase (18:0), lipid particle | dihydroxyacetone phosphate + stearoyl-CoA → CoA + acylglycerone phosphate (18:0) | lipid particle | 2.3.1.15, 2.3.1.42 | GPT2 [YKR067W] | -
dihydroxyacetone phosphate acyltransferase (18:1), lipid particle | dihydroxyacetone phosphate + oleoyl-CoA → CoA + acylglycerone phosphate (18:1) | lipid particle | 2.3.1.15, 2.3.1.42 | GPT2 [YKR067W] | -
DGPP phosphatase (1-16:0, 2-16:1), vacuolar membrane | H2O + 1,2-diacylglycerol 3-diphosphate (1-16:0, 2-16:1) → phosphatidate (1-16:0, 2-16:1) + phosphate + H+ | vacuolar membrane | 3.1.3.4, 3.1.3.81 | DPP1 [C5E0Y6_ZYGRC] | -
PA phosphatase (1-16:0, 2-16:1), vacuolar membrane | phosphatidate (1-16:0, 2-16:1) + H2O → phosphate + diglyceride (1-16:0, 2-16:1) | vacuolar membrane | 3.1.3.4, 3.1.3.81 | DPP1 [C5E0Y6_ZYGRC] | -
DGPP phosphatase (1-16:1, 2-16:1), vacuolar membrane | H2O + 1,2-diacylglycerol 3-diphosphate (1-16:1, 2-16:1) → phosphate + phosphatidate (1-16:1, 2-16:1) + H+ | vacuolar membrane | 3.1.3.4, 3.1.3.81 | DPP1 [C5E0Y6_ZYGRC] | -
PA phosphatase (1-16:1, 2-16:1), vacuolar membrane | H2O + phosphatidate (1-16:1, 2-16:1) → phosphate + diglyceride (1-16:1, 2-16:1) | vacuolar membrane | 3.1.3.4, 3.1.3.81 | DPP1 [C5E0Y6_ZYGRC] | -
DGPP phosphatase (1-18:0, 2-16:1), vacuolar membrane | H2O + 1,2-diacylglycerol 3-diphosphate (1-18:0, 2-16:1) → phosphate + phosphatidate (1-18:0, 2-16:1) + H+ | vacuolar membrane | 3.1.3.4, 3.1.3.81 | DPP1 [C5E0Y6_ZYGRC] | -
PA phosphatase (1-18:0, 2-16:1), vacuolar membrane | H2O + phosphatidate (1-18:0, 2-16:1) → phosphate + diglyceride (1-18:0, 2-16:1) | vacuolar membrane | 3.1.3.4, 3.1.3.81 | DPP1 [C5E0Y6_ZYGRC] | -
DGPP phosphatase (1-18:1, 2-16:1), vacuolar membrane | H2O + 1,2-diacylglycerol 3-diphosphate (1-18:1, 2-16:1) → phosphate + phosphatidate (1-18:1, 2-16:1) + H+ | vacuolar membrane | 3.1.3.4, 3.1.3.81 | DPP1 [C5E0Y6_ZYGRC] | -
PA phosphatase (1-18:1, 2-16:1), vacuolar membrane | H2O + phosphatidate (1-18:1, 2-16:1) → phosphate + diglyceride (1-18:1, 2-16:1) | vacuolar membrane | 3.1.3.4, 3.1.3.81 | DPP1 [C5E0Y6_ZYGRC] | -
DGPP phosphatase (1-16:0, 2-18:1), vacuolar membrane | H2O + 1,2-diacylglycerol 3-diphosphate (1-16:0, 2-18:1) → phosphate + phosphatidate (1-16:0, 2-18:1) + H+ | vacuolar membrane | 3.1.3.4, 3.1.3.81 | DPP1 [C5E0Y6_ZYGRC] | -
PA phosphatase (1-16:0, 2-18:1), vacuolar membrane | H2O + phosphatidate (1-16:0, 2-18:1) → phosphate + diglyceride (1-16:0, 2-18:1) | vacuolar membrane | 3.1.3.4, 3.1.3.81 | DPP1 [C5E0Y6_ZYGRC] | -
DGPP phosphatase (1-16:1, 2-18:1), vacuolar membrane | H2O + 1,2-diacylglycerol 3-diphosphate (1-16:1, 2-18:1) → phosphate + phosphatidate (1-16:1, 2-18:1) + H+ | vacuolar membrane | 3.1.3.4, 3.1.3.81 | DPP1 [C5E0Y6_ZYGRC] | -
PA phosphatase (1-16:1, 2-18:1), vacuolar membrane | H2O + phosphatidate (1-16:1, 2-18:1) → phosphate + diglyceride (1-16:1, 2-18:1) | vacuolar membrane | 3.1.3.4, 3.1.3.81 | DPP1 [C5E0Y6_ZYGRC] | -
DGPP phosphatase (1-18:0, 2-18:1), vacuolar membrane | H2O + 1,2-diacylglycerol 3-diphosphate (1-18:0, 2-18:1) → phosphate + phosphatidate (1-18:0, 2-18:1) + H+ | vacuolar membrane | 3.1.3.4, 3.1.3.81 | DPP1 [C5E0Y6_ZYGRC] | -
PA phosphatase (1-18:0, 2-18:1), vacuolar membrane | H2O + phosphatidate (1-18:0, 2-18:1) → phosphate + diglyceride (1-18:0, 2-18:1) | vacuolar membrane | 3.1.3.4, 3.1.3.81 | DPP1 [C5E0Y6_ZYGRC] | -
DGPP phosphatase (1-18:1, 2-18:1), vacuolar membrane | H2O + 1,2-diacylglycerol 3-diphosphate (1-18:1, 2-18:1) → phosphate + phosphatidate (1-18:1, 2-18:1) + H+ | vacuolar membrane | 3.1.3.4, 3.1.3.81 | DPP1 [C5E0Y6_ZYGRC] | -
PA phosphatase (1-18:1, 2-18:1), vacuolar membrane | H2O + phosphatidate (1-18:1, 2-18:1) → phosphate + diglyceride (1-18:1, 2-18:1) | vacuolar membrane | 3.1.3.4, 3.1.3.81 | DPP1 [C5E0Y6_ZYGRC] | -
lysoPA phosphatase (16:0), vacuolar membrane | H2O + 1-acyl-sn-glycerol 3-phosphate (16:0) → phosphate + 1-monoglyceride (16:0) | vacuolar membrane | 3.1.3.4, 3.1.3.81 | DPP1 [C5E0Y6_ZYGRC] | -
lysoPA phosphatase (16:1), vacuolar membrane | H2O + 1-acyl-sn-glycerol 3-phosphate (16:1) → phosphate + 1-monoglyceride (16:1) | vacuolar membrane | 3.1.3.4, 3.1.3.81 | DPP1 [C5E0Y6_ZYGRC] | -
lysoPA phosphatase (18:0), vacuolar membrane | H2O + 1-acyl-sn-glycerol 3-phosphate (18:0) → phosphate + 1-monoglyceride (18:0) | vacuolar membrane | 3.1.3.4, 3.1.3.81 | DPP1 [C5E0Y6_ZYGRC] | -
lysoPA phosphatase (18:1), vacuolar membrane | H2O + 1-acyl-sn-glycerol 3-phosphate (18:1) → phosphate + 1-monoglyceride (18:1) | vacuolar membrane | 3.1.3.4, 3.1.3.81 | DPP1 [C5E0Y6_ZYGRC] | -
DAG lipase (1-16:0, 2-18:1), mitochondrion | H2O + diglyceride (1-16:0, 2-18:1) → H+ + 1-monoglyceride (16:0) + oleate | mitochondrion | 3.1.1.3 | TGL2 [C5DYW3_ZYGRC] | -
DAG lipase (1-16:1, 2-18:1), mitochondrion | H2O + diglyceride (1-16:1, 2-18:1) → H+ + oleate + 1-monoglyceride (16:1) | mitochondrion | 3.1.1.3 | TGL2 [C5DYW3_ZYGRC] | -
DAG lipase (1-18:0, 2-18:1), mitochondrion | H2O + diglyceride (1-18:0, 2-18:1) → H+ + oleate + 1-monoglyceride (18:0) | mitochondrion | 3.1.1.3 | TGL2 [C5DYW3_ZYGRC] | -
DAG lipase (1-18:1, 2-18:1), mitochondrion | H2O + diglyceride (1-18:1, 2-18:1) → H+ + oleate + 1-monoglyceride (18:1) | mitochondrion | 3.1.1.3 | TGL2 [C5DYW3_ZYGRC] | -
PC phospholipase A2 (1-16:0, 2-16:1), lipid particle | H2O + phosphatidylcholine (1-16:0, 2-16:1) → H+ + palmitoleate + 1-acylglycerophosphocholine (16:0) | lipid particle | 3.1.1.3 | TGL4 [C5E0P4_ZYGRC] | -
PC phospholipase A2 (1-16:1, 2-16:1), lipid particle | H2O + phosphatidylcholine (1-16:1, 2-16:1) → H+ + palmitoleate + 1-acylglycerophosphocholine (16:1) | lipid particle | 3.1.1.3 | TGL4 [C5E0P4_ZYGRC] | -
PC phospholipase A2 (1-18:0, 2-16:1), lipid particle | H2O + phosphatidylcholine (1-18:0, 2-16:1) → H+ + palmitoleate + 1-acylglycerophosphocholine (18:0) | lipid particle | 3.1.1.3 | TGL4 [C5E0P4_ZYGRC] | -
PC phospholipase A2 (1-18:1, 2-16:1), lipid particle | H2O + phosphatidylcholine (1-18:1, 2-16:1) → H+ + palmitoleate + 1-acylglycerophosphocholine (18:1) | lipid particle | 3.1.1.3 | TGL4 [C5E0P4_ZYGRC] | -
PC phospholipase A2 (1-16:0, 2-18:1), lipid particle | H2O + phosphatidylcholine (1-16:0, 2-18:1) → H+ + oleate + 1-acylglycerophosphocholine (16:0) | lipid particle | 3.1.1.3 | TGL4 [C5E0P4_ZYGRC] | -
PC phospholipase A2 (1-16:1, 2-18:1), lipid particle | H2O + phosphatidylcholine (1-16:1, 2-18:1) → H+ + oleate + 1-acylglycerophosphocholine (16:1) | lipid particle | 3.1.1.3 | TGL4 [C5E0P4_ZYGRC] | -
PC phospholipase A2 (1-18:0, 2-18:1), lipid particle | H2O + phosphatidylcholine (1-18:0, 2-18:1) → H+ + oleate + 1-acylglycerophosphocholine (18:0) | lipid particle | 3.1.1.3 | TGL4 [C5E0P4_ZYGRC] | -
PC phospholipase A2 (1-18:1, 2-18:1), lipid particle | H2O + phosphatidylcholine (1-18:1, 2-18:1) → H+ + oleate + 1-acylglycerophosphocholine (18:1) | lipid particle | 3.1.1.3 | TGL4 [C5E0P4_ZYGRC] | -
PE phospholipase A2 (1-16:0, 2-16:1), lipid particle | H2O + phosphatidylethanolamine (1-16:0, 2-16:1) → H+ + palmitoleate + 1-acylglycerophosphoethanolamine (16:0) | lipid particle | 3.1.1.3 | TGL4 [C5E0P4_ZYGRC] | -
lysoPE (1-16:0) oleoyl-CoA acyltransferase, lipid particle | oleoyl-CoA + 1-acylglycerophosphoethanolamine (16:0) → CoA + phosphatidylethanolamine (1-16:0, 2-18:1) | lipid particle | 3.1.1.3 | TGL3 [C5DSL5_ZYGRC] | -
PE phospholipase A2 (1-16:0, 2-18:1), lipid particle | H2O + phosphatidylethanolamine (1-16:0, 2-18:1) → H+ + oleate + 1-acylglycerophosphoethanolamine (16:0) | lipid particle | 3.1.1.3 | TGL4 [C5E0P4_ZYGRC] | -
PE phospholipase A2 (1-16:1, 2-16:1), lipid particle | H2O + phosphatidylethanolamine (1-16:1, 2-16:1) → H+ + palmitoleate + 1-acylglycerophosphoethanolamine (16:1) | lipid particle | 3.1.1.3 | TGL4 [C5E0P4_ZYGRC] | -
lysoPE (1-16:1) oleoyl-CoA acyltransferase, lipid particle | oleoyl-CoA + 1-acylglycerophosphoethanolamine (16:1) → CoA + phosphatidylethanolamine (1-16:1, 2-18:1) | lipid particle | 3.1.1.3 | TGL3 [C5DSL5_ZYGRC] | -
PE phospholipase A2 (1-16:1, 2-18:1), lipid particle | H2O + phosphatidylethanolamine (1-16:1, 2-18:1) → H+ + oleate + 1-acylglycerophosphoethanolamine (16:1) | lipid particle | 3.1.1.3 | TGL4 [C5E0P4_ZYGRC] | -
PE phospholipase A2 (1-18:0, 2-16:1), lipid particle | H2O + phosphatidylethanolamine (1-18:0, 2-16:1) → H+ + palmitoleate + 1-acylglycerophosphoethanolamine (18:0) | lipid particle | 3.1.1.3 | TGL4 [C5E0P4_ZYGRC] | -
lysoPE (1-18:0) oleoyl-CoA acyltransferase, lipid particle | oleoyl-CoA + 1-acylglycerophosphoethanolamine (18:0) → CoA + phosphatidylethanolamine (1-18:0, 2-18:1) | lipid particle | 3.1.1.3 | TGL3 [C5DSL5_ZYGRC] | -
PE phospholipase A2 (1-18:0, 2-18:1), lipid particle | H2O + phosphatidylethanolamine (1-18:0, 2-18:1) → H+ + oleate + 1-acylglycerophosphoethanolamine (18:0) | lipid particle | 3.1.1.3 | TGL4 [C5E0P4_ZYGRC] | -
PE phospholipase A2 (1-18:1, 2-16:1), lipid particle | H2O + phosphatidylethanolamine (1-18:1, 2-16:1) → H+ + palmitoleate + 1-acylglycerophosphoethanolamine (18:1) | lipid particle | 3.1.1.3 | TGL4 [C5E0P4_ZYGRC] | -
lysoPE (1-18:1) oleoyl-CoA acyltransferase, lipid particle | oleoyl-CoA + 1-acylglycerophosphoethanolamine (18:1) → CoA + phosphatidylethanolamine (1-18:1, 2-18:1) | lipid particle | 3.1.1.3 | TGL3 [C5DSL5_ZYGRC] | -
PE phospholipase A2 (1-18:1, 2-18:1), lipid particle | H2O + phosphatidylethanolamine (1-18:1, 2-18:1) → H+ + oleate + 1-acylglycerophosphoethanolamine (18:1) | lipid particle | 3.1.1.3 | TGL4 [C5E0P4_ZYGRC] | -
glycerol kinase | ATP + glycerol → ADP + glycerol 3-phosphate + H+ | cytoplasm | 2.7.1.30 | GUT1 [C5DZW2_ZYGRC] | -
glycerol-3-phosphatase | glycerol 3-phosphate + H2O → glycerol + phosphate | cytoplasm | 3.1.3.21 | GPP2 [YER062C] or GPP1 [C5DTF8_ZYGRC] | -
diacylglycerol acyltransferase (1-16:0, 2-16:1, 3-16:0), lipid particle | palmitoyl-CoA + diglyceride (1-16:0, 2-16:1) → CoA + triglyceride (1-16:0, 2-16:1, 3-16:0) | lipid particle | 2.3.1.20, 2.3.1.22 | DGA1 [C5DXS1_ZYGRC] | -
TAG lipase (1-16:0, 2-16:1, 3-16:0), lipid particle | triglyceride (1-16:0, 2-16:1, 3-16:0) + H2O → H+ + palmitate + diglyceride (1-16:0, 2-16:1) | lipid particle | 3.1.1.-, 3.1.1.3 | LDH1 [C5DXZ7_ZYGRC] or TGL4 [C5E0P4_ZYGRC] or TGL3 [C5DSL5_ZYGRC] or TGL5 [YOR081C] or ATG15 [C5DVP4_ZYGRC] | -
diacylglycerol acyltransferase (1-16:0, 2-16:1, 3-16:1), lipid particle | palmitoleoyl-CoA(4-) + diglyceride (1-16:0, 2-16:1) → CoA + triglyceride (1-16:0, 2-16:1, 3-16:1) | lipid particle | 2.3.1.20, 2.3.1.22 | DGA1 [C5DXS1_ZYGRC] | -
TAG lipase (1-16:0, 2-16:1, 3-16:1), lipid particle | triglyceride (1-16:0, 2-16:1, 3-16:1) + H2O → H+ + palmitoleate + diglyceride (1-16:0, 2-16:1) | lipid particle | 3.1.1.-, 3.1.1.3 | LDH1 [C5DXZ7_ZYGRC] or TGL4 [C5E0P4_ZYGRC] or TGL3 [C5DSL5_ZYGRC] or TGL5 [YOR081C] | -
diacylglycerol acyltransferase (1-16:0, 2-16:1, 3-18:0), lipid particle | stearoyl-CoA + diglyceride (1-16:0, 2-16:1) → CoA + triglyceride (1-16:0, 2-16:1, 3-18:0) | lipid particle | 2.3.1.20, 2.3.1.22 | DGA1 [C5DXS1_ZYGRC] | -
TAG lipase (1-16:0, 2-16:1, 3-18:0), lipid particle | triglyceride (1-16:0, 2-16:1, 3-18:0) + H2O → H+ + stearate + diglyceride (1-16:0, 2-16:1) | lipid particle | 3.1.1.-, 3.1.1.3 | LDH1 [C5DXZ7_ZYGRC] or TGL4 [C5E0P4_ZYGRC] or TGL3 [C5DSL5_ZYGRC] or TGL5 [YOR081C] | -
diacylglycerol acyltransferase (1-16:0, 2-16:1, 3-18:1), lipid particle | oleoyl-CoA + diglyceride (1-16:0, 2-16:1) → CoA + triglyceride (1-16:0, 2-16:1, 3-18:1) | lipid particle | 2.3.1.20, 2.3.1.22 | DGA1 [C5DXS1_ZYGRC] | -
TAG lipase (1-16:0, 2-16:1, 3-18:1), lipid particle | triglyceride (1-16:0, 2-16:1, 3-18:1) + H2O → H+ + oleate + diglyceride (1-16:0, 2-16:1) | lipid particle | 3.1.1.-, 3.1.1.3 | LDH1 [C5DXZ7_ZYGRC] or TGL4 [C5E0P4_ZYGRC] or TGL3 [C5DSL5_ZYGRC] or TGL5 [YOR081C] | -
DAG lipase (1-16:0, 2-16:1), lipid particle | diglyceride (1-16:0, 2-16:1) + H2O → H+ + palmitoleate + 1-monoglyceride (16:0) | lipid particle | 3.1.1.3 | TGL3 [C5DSL5_ZYGRC] | -
MAG lipase (1-16:0), lipid particle | H2O + 1-monoglyceride (16:0) → H+ + palmitate + glycerol | lipid particle | 3.1.1.23 | YJU3 [C5DZE3_ZYGRC] | -
diacylglycerol acyltransferase (1-16:0, 2-18:1, 3-16:0), lipid particle | palmitoyl-CoA + diglyceride (1-16:0, 2-18:1) → CoA + triglyceride (1-16:0, 2-18:1, 3-16:0) | lipid particle | 2.3.1.20, 2.3.1.22 | DGA1 [C5DXS1_ZYGRC] | -
TAG lipase (1-16:0, 2-18:1, 3-16:0), lipid particle | triglyceride (1-16:0, 2-18:1, 3-16:0) + H2O → H+ + palmitate + diglyceride (1-16:0, 2-18:1) | lipid particle | 3.1.1.-, 3.1.1.3 | LDH1 [C5DXZ7_ZYGRC] or TGL4 [C5E0P4_ZYGRC] or TGL3 [C5DSL5_ZYGRC] or TGL5 [YOR081C] | -
diacylglycerol acyltransferase (1-16:0, 2-18:1, 3-16:1), lipid particle | palmitoleoyl-CoA(4-) + diglyceride (1-16:0, 2-18:1) → CoA + triglyceride (1-16:0, 2-18:1, 3-16:1) | lipid particle | 2.3.1.20, 2.3.1.22 | DGA1 [C5DXS1_ZYGRC] | -
TAG lipase (1-16:0, 2-18:1, 3-16:1), lipid particle | triglyceride (1-16:0, 2-18:1, 3-16:1) + H2O → H+ + palmitoleate + diglyceride (1-16:0, 2-18:1) | lipid particle | 3.1.1.-, 3.1.1.3 | LDH1 [C5DXZ7_ZYGRC] or TGL4 [C5E0P4_ZYGRC] or TGL3 [C5DSL5_ZYGRC] or TGL5 [YOR081C] | -
diacylglycerol acyltransferase (1-16:0, 2-18:1, 3-18:0), lipid particle | stearoyl-CoA + diglyceride (1-16:0, 2-18:1) → CoA + triglyceride (1-16:0, 2-18:1, 3-18:0) | lipid particle | 2.3.1.20, 2.3.1.22 | DGA1 [C5DXS1_ZYGRC] | -
TAG lipase (1-16:0, 2-18:1, 3-18:0), lipid particle | triglyceride (1-16:0, 2-18:1, 3-18:0) + H2O → H+ + stearate + diglyceride (1-16:0, 2-18:1) | lipid particle | 3.1.1.-, 3.1.1.3 | LDH1 [C5DXZ7_ZYGRC] or TGL4 [C5E0P4_ZYGRC] or TGL3 [C5DSL5_ZYGRC] or TGL5 [YOR081C] | -
diacylglycerol acyltransferase (1-16:0, 2-18:1, 3-18:1), lipid particle | oleoyl-CoA + diglyceride (1-16:0, 2-18:1) → CoA + triglyceride (1-16:0, 2-18:1, 3-18:1) | lipid particle | 2.3.1.20, 2.3.1.22 | DGA1 [C5DXS1_ZYGRC] | -
TAG lipase (1-16:0, 2-18:1, 3-18:1), lipid particle | triglyceride (1-16:0, 2-18:1, 3-18:1) + H2O → H+ + oleate + diglyceride (1-16:0, 2-18:1) | lipid particle | 3.1.1.-, 3.1.1.3 | LDH1 [C5DXZ7_ZYGRC] or TGL4 [C5E0P4_ZYGRC] or TGL3 [C5DSL5_ZYGRC] or TGL5 [YOR081C] | -
DAG lipase (1-16:0, 2-18:1), lipid particle | diglyceride (1-16:0, 2-18:1) + H2O → H+ + oleate + 1-monoglyceride (16:0) | lipid particle | 3.1.1.3 | TGL3 [C5DSL5_ZYGRC] | -
diacylglycerol acyltransferase (1-16:1, 2-16:1, 3-16:0), lipid particle | palmitoyl-CoA + diglyceride (1-16:1, 2-16:1) → CoA + triglyceride (1-16:1, 2-16:1, 3-16:0) | lipid particle | 2.3.1.20, 2.3.1.22 | DGA1 [C5DXS1_ZYGRC] | -
TAG lipase (1-16:1, 2-16:1, 3-16:0), lipid particle | triglyceride (1-16:1, 2-16:1, 3-16:0) + H2O → H+ + palmitate + diglyceride (1-16:1, 2-16:1) | lipid particle | 3.1.1.-, 3.1.1.3 | LDH1 [C5DXZ7_ZYGRC] or TGL4 [C5E0P4_ZYGRC] or TGL3 [C5DSL5_ZYGRC] or TGL5 [YOR081C] | -
diacylglycerol acyltransferase (1-16:1, 2-16:1, 3-16:1), lipid particle | palmitoleoyl-CoA(4-) + diglyceride (1-16:1, 2-16:1) → CoA + triglyceride (1-16:1, 2-16:1, 3-16:1) | lipid particle | 2.3.1.20, 2.3.1.22 | DGA1 [C5DXS1_ZYGRC] | -
TAG lipase (1-16:1, 2-16:1, 3-16:1), lipid particle | triglyceride (1-16:1, 2-16:1, 3-16:1) + H2O → H+ + palmitoleate + diglyceride (1-16:1, 2-16:1) | lipid particle | 3.1.1.-, 3.1.1.3 | LDH1 [C5DXZ7_ZYGRC] or TGL4 [C5E0P4_ZYGRC] or TGL3 [C5DSL5_ZYGRC] or TGL5 [YOR081C] | -
diacylglycerol acyltransferase (1-16:1, 2-16:1, 3-18:0), lipid particle | stearoyl-CoA + diglyceride (1-16:1, 2-16:1) → CoA + triglyceride (1-16:1, 2-16:1, 3-18:0) | lipid particle | 2.3.1.20, 2.3.1.22 | DGA1 [C5DXS1_ZYGRC] | -
TAG lipase (1-16:1, 2-16:1, 3-18:0), lipid particle | triglyceride (1-16:1, 2-16:1, 3-18:0) + H2O → H+ + stearate + diglyceride (1-16:1, 2-16:1) | lipid particle | 3.1.1.-, 3.1.1.3 | LDH1 [C5DXZ7_ZYGRC] or TGL4 [C5E0P4_ZYGRC] or TGL3 [C5DSL5_ZYGRC] or TGL5 [YOR081C] | -
diacylglycerol acyltransferase (1-16:1, 2-16:1, 3-18:1), lipid particle | oleoyl-CoA + diglyceride (1-16:1, 2-16:1) → CoA + triglyceride (1-16:1, 2-16:1, 3-18:1) | lipid particle | 2.3.1.20, 2.3.1.22 | DGA1 [C5DXS1_ZYGRC] | -
TAG lipase (1-16:1, 2-16:1, 3-18:1), lipid particle | triglyceride (1-16:1, 2-16:1, 3-18:1) + H2O → H+ + oleate + diglyceride (1-16:1, 2-16:1) | lipid particle | 3.1.1.-, 3.1.1.3 | LDH1 [C5DXZ7_ZYGRC] or TGL4 [C5E0P4_ZYGRC] or TGL3 [C5DSL5_ZYGRC] or TGL5 [YOR081C] | -
DAG lipase (1-16:1, 2-16:1), lipid particle | diglyceride (1-16:1, 2-16:1) + H2O → H+ + palmitoleate + 1-monoglyceride (16:1) | lipid particle | 3.1.1.3 | ATG15 [C5DVP4_ZYGRC] or TGL3 [C5DSL5_ZYGRC] | -
MAG lipase (1-16:1), lipid particle | H2O + 1-monoglyceride (16:1) → H+ + palmitoleate + glycerol | lipid particle | 3.1.1.23 | YJU3 [C5DZE3_ZYGRC] | -
diacylglycerol acyltransferase (1-16:1, 2-18:1, 3-16:0), lipid particle | palmitoyl-CoA + diglyceride (1-16:1, 2-18:1) → CoA + triglyceride (1-16:1, 2-18:1, 3-16:0) | lipid particle | 2.3.1.20, 2.3.1.22 | DGA1 [C5DXS1_ZYGRC] | -
TAG lipase (1-16:1, 2-18:1, 3-16:0), lipid particle | triglyceride (1-16:1, 2-18:1, 3-16:0) + H2O → H+ + palmitate + diglyceride (1-16:1, 2-18:1) | lipid particle | 3.1.1.-, 3.1.1.3 | LDH1 [C5DXZ7_ZYGRC] or TGL4 [C5E0P4_ZYGRC] or TGL3 [C5DSL5_ZYGRC] or TGL5 [YOR081C] | -
diacylglycerol acyltransferase (1-16:1, 2-18:1, 3-16:1), lipid particle | palmitoleoyl-CoA(4-) + diglyceride (1-16:1, 2-18:1) → CoA + triglyceride (1-16:1, 2-18:1, 3-16:1) | lipid particle | 2.3.1.20, 2.3.1.22 | DGA1 [C5DXS1_ZYGRC] | -
TAG lipase (1-16:1, 2-18:1, 3-16:1), lipid particle | triglyceride (1-16:1, 2-18:1, 3-16:1) + H2O → H+ + palmitoleate + diglyceride (1-16:1, 2-18:1) | lipid particle | 3.1.1.-, 3.1.1.3 | LDH1 [C5DXZ7_ZYGRC] or TGL4 [C5E0P4_ZYGRC] or TGL3 [C5DSL5_ZYGRC] or TGL5 [YOR081C] | -
diacylglycerol acyltransferase (1-16:1, 2-18:1, 3-18:0), lipid particle | stearoyl-CoA + diglyceride (1-16:1, 2-18:1) → CoA + triglyceride (1-16:1, 2-18:1, 3-18:0) | lipid particle | 2.3.1.20, 2.3.1.22 | DGA1 [C5DXS1_ZYGRC] | -
TAG lipase (1-16:1, 2-18:1, 3-18:0), lipid particle | triglyceride (1-16:1, 2-18:1, 3-18:0) + H2O → H+ + stearate + diglyceride (1-16:1, 2-18:1) | lipid particle | 3.1.1.-, 3.1.1.3 | LDH1 [C5DXZ7_ZYGRC] or TGL4 [C5E0P4_ZYGRC] or TGL3 [C5DSL5_ZYGRC] or TGL5 [YOR081C] | -
diacylglycerol acyltransferase (1-16:1, 2-18:1, 3-18:1), lipid particle | oleoyl-CoA + diglyceride (1-16:1, 2-18:1) → CoA + triglyceride (1-16:1, 2-18:1, 3-18:1) | lipid particle | 2.3.1.20, 2.3.1.22 | DGA1 [C5DXS1_ZYGRC] | -
TAG lipase (1-16:1, 2-18:1, 3-18:1), lipid particle | triglyceride (1-16:1, 2-18:1, 3-18:1) + H2O → H+ + oleate + diglyceride (1-16:1, 2-18:1) | lipid particle | 3.1.1.-, 3.1.1.3 | LDH1 [C5DXZ7_ZYGRC] or TGL4 [C5E0P4_ZYGRC] or TGL3 [C5DSL5_ZYGRC] or TGL5 [YOR081C] | -
DAG lipase (1-16:1, 2-18:1), lipid particle | diglyceride (1-16:1, 2-18:1) + H2O → H+ + oleate + 1-monoglyceride (16:1) | lipid particle | 3.1.1.3 | TGL3 [C5DSL5_ZYGRC] | -
diacylglycerol acyltransferase (1-18:0, 2-16:1, 3-16:0), lipid particle | palmitoyl-CoA + diglyceride (1-18:0, 2-16:1) → CoA + triglyceride (1-18:0, 2-16:1, 3-16:0) | lipid particle | 2.3.1.20, 2.3.1.22 | DGA1 [C5DXS1_ZYGRC] | -
TAG lipase (1-18:0, 2-16:1, 3-16:0), lipid particle | triglyceride (1-18:0, 2-16:1, 3-16:0) + H2O → H+ + palmitate + diglyceride (1-18:0, 2-16:1) | lipid particle | 3.1.1.-, 3.1.1.3 | LDH1 [C5DXZ7_ZYGRC] or TGL4 [C5E0P4_ZYGRC] or TGL3 [C5DSL5_ZYGRC] or TGL5 [YOR081C] | -
diacylglycerol acyltransferase (1-18:0, 2-16:1, 3-16:1), lipid particle | palmitoleoyl-CoA(4-) + diglyceride (1-18:0, 2-16:1) → CoA + triglyceride (1-18:0, 2-16:1, 3-16:1) | lipid particle | 2.3.1.20, 2.3.1.22 | DGA1 [C5DXS1_ZYGRC] | -
TAG lipase (1-18:0, 2-16:1, 3-16:1), lipid particle | triglyceride (1-18:0, 2-16:1, 3-16:1) + H2O → H+ + palmitoleate + diglyceride (1-18:0, 2-16:1) | lipid particle | 3.1.1.-, 3.1.1.3 | LDH1 [C5DXZ7_ZYGRC] or TGL4 [C5E0P4_ZYGRC] or TGL3 [C5DSL5_ZYGRC] or TGL5 [YOR081C] | -
diacylglycerol acyltransferase (1-18:0, 2-16:1, 3-18:0), lipid particle | stearoyl-CoA + diglyceride (1-18:0, 2-16:1) → CoA + triglyceride (1-18:0, 2-16:1, 3-18:0) | lipid particle | 2.3.1.20, 2.3.1.22 | DGA1 [C5DXS1_ZYGRC] | -
TAG lipase (1-18:0, 2-16:1, 3-18:0), lipid particle | triglyceride (1-18:0, 2-16:1, 3-18:0) + H2O → H+ + stearate + diglyceride (1-18:0, 2-16:1) | lipid particle | 3.1.1.-, 3.1.1.3 | LDH1 [C5DXZ7_ZYGRC] or TGL4 [C5E0P4_ZYGRC] or TGL3 [C5DSL5_ZYGRC] or TGL5 [YOR081C] | -
diacylglycerol acyltransferase (1-18:0, 2-16:1, 3-18:1), lipid particle | oleoyl-CoA + diglyceride (1-18:0, 2-16:1) → CoA + triglyceride (1-18:0, 2-16:1, 3-18:1) | lipid particle | 2.3.1.20, 2.3.1.22 | DGA1 [C5DXS1_ZYGRC] | -
TAG lipase (1-18:0, 2-16:1, 3-18:1), lipid particle | triglyceride (1-18:0, 2-16:1, 3-18:1) + H2O → H+ + oleate + diglyceride (1-18:0, 2-16:1) | lipid particle | 3.1.1.-, 3.1.1.3 | LDH1 [C5DXZ7_ZYGRC] or TGL4 [C5E0P4_ZYGRC] or TGL3 [C5DSL5_ZYGRC] or TGL5 [YOR081C] | -
DAG lipase (1-18:0, 2-16:1), lipid particle | diglyceride (1-18:0, 2-16:1) + H2O → H+ + palmitoleate + 1-monoglyceride (18:0) | lipid particle | 3.1.1.3 | TGL3 [C5DSL5_ZYGRC] | -
MAG lipase (1-18:0), lipid particle | H2O + 1-monoglyceride (18:0) → H+ + stearate + glycerol | lipid particle | 3.1.1.23 | YJU3 [C5DZE3_ZYGRC] | -
diacylglycerol acyltransferase (1-18:0, 2-18:1, 3-16:0), lipid particle | palmitoyl-CoA + diglyceride (1-18:0, 2-18:1) → CoA + triglyceride (1-18:0, 2-18:1, 3-16:0) | lipid particle | 2.3.1.20, 2.3.1.22 | DGA1 [C5DXS1_ZYGRC] | -
TAG lipase (1-18:0, 2-18:1, 3-16:0), lipid particle | triglyceride (1-18:0, 2-18:1, 3-16:0) + H2O → H+ + palmitate + diglyceride (1-18:0, 2-18:1) | lipid particle | 3.1.1.-, 3.1.1.3 | LDH1 [C5DXZ7_ZYGRC] or TGL4 [C5E0P4_ZYGRC] or TGL3 [C5DSL5_ZYGRC] or TGL5 [YOR081C] | -
diacylglycerol acyltransferase (1-18:0, 2-18:1, 3-16:1), lipid particle | palmitoleoyl-CoA(4-) + diglyceride (1-18:0, 2-18:1) → CoA + triglyceride (1-18:0, 2-18:1, 3-16:1) | lipid particle | 2.3.1.20, 2.3.1.22 | DGA1 [C5DXS1_ZYGRC] | -
TAG lipase (1-18:0, 2-18:1, 3-16:1), lipid particle | triglyceride (1-18:0, 2-18:1, 3-16:1) + H2O → H+ + palmitoleate + diglyceride (1-18:0, 2-18:1) | lipid particle | 3.1.1.-, 3.1.1.3 | LDH1 [C5DXZ7_ZYGRC] or TGL4 [C5E0P4_ZYGRC] or TGL3 [C5DSL5_ZYGRC] or TGL5 [YOR081C] | -
diacylglycerol acyltransferase (1-18:0, 2-18:1, 3-18:0), lipid particle | stearoyl-CoA + diglyceride (1-18:0, 2-18:1) → CoA + triglyceride (1-18:0, 2-18:1, 3-18:0) | lipid particle | 2.3.1.20, 2.3.1.22 | DGA1 [C5DXS1_ZYGRC] | -
TAG lipase (1-18:0, 2-18:1, 3-18:0), lipid particle | triglyceride (1-18:0, 2-18:1, 3-18:0) + H2O → H+ + stearate + diglyceride (1-18:0, 2-18:1) | lipid particle | 3.1.1.-, 3.1.1.3 | LDH1 [C5DXZ7_ZYGRC] or TGL4 [C5E0P4_ZYGRC] or TGL3 [C5DSL5_ZYGRC] or TGL5 [YOR081C] | -
diacylglycerol acyltransferase (1-18:0, 2-18:1, 3-18:1), lipid particle | oleoyl-CoA + diglyceride (1-18:0, 2-18:1) → CoA + triglyceride (1-18:0, 2-18:1, 3-18:1) | lipid particle | 2.3.1.20, 2.3.1.22 | DGA1 [C5DXS1_ZYGRC] | -
TAG lipase (1-18:0, 2-18:1, 3-18:1), lipid particle | triglyceride (1-18:0, 2-18:1, 3-18:1) + H2O → H+ + oleate + diglyceride (1-18:0, 2-18:1) | lipid particle | 3.1.1.-, 3.1.1.3 | LDH1 [C5DXZ7_ZYGRC] or TGL4 [C5E0P4_ZYGRC] or TGL3 [C5DSL5_ZYGRC] or TGL5 [YOR081C] | -
DAG lipase (1-18:0, 2-18:1), lipid particle | diglyceride (1-18:0, 2-18:1) + H2O → H+ + oleate + 1-monoglyceride (18:0) | lipid particle | 3.1.1.3 | TGL3 [C5DSL5_ZYGRC] | -
diacylglycerol acyltransferase (1-18:1, 2-16:1, 3-16:0), lipid particle | palmitoyl-CoA + diglyceride (1-18:1, 2-16:1) → CoA + triglyceride (1-18:1, 2-16:1, 3-16:0) | lipid particle | 2.3.1.20, 2.3.1.22 | DGA1 [C5DXS1_ZYGRC] | -
TAG lipase (1-18:1, 2-16:1, 3-16:0), lipid particle | triglyceride (1-18:1, 2-16:1, 3-16:0) + H2O → H+ + palmitate + diglyceride (1-18:1, 2-16:1) | lipid particle | 3.1.1.-, 3.1.1.3 | LDH1 [C5DXZ7_ZYGRC] or TGL4 [C5E0P4_ZYGRC] or TGL3 [C5DSL5_ZYGRC] or TGL5 [YOR081C] | -
diacylglycerol acyltransferase (1-18:1, 2-16:1, 3-16:1), lipid particle | palmitoleoyl-CoA(4-) + diglyceride (1-18:1, 2-16:1) → CoA + triglyceride (1-18:1, 2-16:1, 3-16:1) | lipid particle | 2.3.1.20, 2.3.1.22 | DGA1 [C5DXS1_ZYGRC] | -
TAG lipase (1-18:1, 2-16:1, 3-16:1), lipid particle | triglyceride (1-18:1, 2-16:1, 3-16:1) + H2O → H+ + palmitoleate + diglyceride (1-18:1, 2-16:1) | lipid particle | 3.1.1.-, 3.1.1.3 | LDH1 [C5DXZ7_ZYGRC] or TGL4 [C5E0P4_ZYGRC] or TGL3 [C5DSL5_ZYGRC] or TGL5 [YOR081C] | -
diacylglycerol acyltransferase (1-18:1, 2-16:1, 3-18:0), lipid particle | stearoyl-CoA + diglyceride (1-18:1, 2-16:1) → CoA + triglyceride (1-18:1, 2-16:1, 3-18:0) | lipid particle | 2.3.1.20, 2.3.1.22 | DGA1 [C5DXS1_ZYGRC] | -
TAG lipase (1-18:1, 2-16:1, 3-18:0), lipid particle | triglyceride (1-18:1, 2-16:1, 3-18:0) + H2O → H+ + stearate + diglyceride (1-18:1, 2-16:1) | lipid particle | 3.1.1.-, 3.1.1.3 | LDH1 [C5DXZ7_ZYGRC] or TGL4 [C5E0P4_ZYGRC] or TGL3 [C5DSL5_ZYGRC] or TGL5 [YOR081C] | -
diacylglycerol acyltransferase (1-18:1, 2-16:1, 3-18:1), lipid particle | oleoyl-CoA + diglyceride (1-18:1, 2-16:1) → CoA + triglyceride (1-18:1, 2-16:1, 3-18:1) | lipid particle | 2.3.1.20, 2.3.1.22 | DGA1 [C5DXS1_ZYGRC] | -
TAG lipase (1-18:1, 2-16:1, 3-18:1), lipid particle | triglyceride (1-18:1, 2-16:1, 3-18:1) + H2O → H+ + oleate + diglyceride (1-18:1, 2-16:1) | lipid particle | 3.1.1.-, 3.1.1.3 | LDH1 [C5DXZ7_ZYGRC] or TGL4 [C5E0P4_ZYGRC] or TGL3 [C5DSL5_ZYGRC] or TGL5 [YOR081C] | -
DAG lipase (1-18:1, 2-16:1), lipid particle | diglyceride (1-18:1, 2-16:1) + H2O → H+ + palmitoleate + 1-monoglyceride (18:1) | lipid particle | 3.1.1.3 | TGL3 [C5DSL5_ZYGRC] | -
MAG lipase (1-18:1), lipid particle | H2O + 1-monoglyceride (18:1) → H+ + oleate + glycerol | lipid particle | 3.1.1.23 | YJU3 [C5DZE3_ZYGRC] | -
diacylglycerol acyltransferase (1-18:1, 2-18:1, 3-16:0), lipid particle | palmitoyl-CoA + diglyceride (1-18:1, 2-18:1) → CoA + triglyceride (1-18:1, 2-18:1, 3-16:0) | lipid particle | 2.3.1.20, 2.3.1.22 | DGA1 [C5DXS1_ZYGRC] | -
TAG lipase (1-18:1, 2-18:1, 3-16:0), lipid particle | triglyceride (1-18:1, 2-18:1, 3-16:0) + H2O → H+ + palmitate + diglyceride (1-18:1, 2-18:1) | lipid particle | 3.1.1.-, 3.1.1.3 | LDH1 [C5DXZ7_ZYGRC] or TGL4 [C5E0P4_ZYGRC] or TGL3 [C5DSL5_ZYGRC] or TGL5 [YOR081C] | -
diacylglycerol acyltransferase (1-18:1, 2-18:1, 3-16:1), lipid particle | palmitoleoyl-CoA(4-) + diglyceride (1-18:1, 2-18:1) → CoA + triglyceride (1-18:1, 2-18:1, 3-16:1) | lipid particle | 2.3.1.20, 2.3.1.22 | DGA1 [C5DXS1_ZYGRC] | -
TAG lipase (1-18:1, 2-18:1, 3-16:1), lipid particle | triglyceride (1-18:1, 2-18:1, 3-16:1) + H2O → H+ + palmitoleate + diglyceride (1-18:1, 2-18:1) | lipid particle | 3.1.1.-, 3.1.1.3 | LDH1 [C5DXZ7_ZYGRC] or TGL4 [C5E0P4_ZYGRC] or TGL3 [C5DSL5_ZYGRC] or TGL5 [YOR081C] | -
diacylglycerol acyltransferase (1-18:1, 2-18:1, 3-18:0), lipid particle | stearoyl-CoA + diglyceride (1-18:1, 2-18:1) → CoA + triglyceride (1-18:1, 2-18:1, 3-18:0) | lipid particle | 2.3.1.20, 2.3.1.22 | DGA1 [C5DXS1_ZYGRC] | -
TAG lipase (1-18:1, 2-18:1, 3-18:0), lipid particle | triglyceride (1-18:1, 2-18:1, 3-18:0) + H2O → H+ + stearate + diglyceride (1-18:1, 2-18:1) | lipid particle | 3.1.1.-, 3.1.1.3 | LDH1 [C5DXZ7_ZYGRC] or TGL4 [C5E0P4_ZYGRC] or TGL3 [C5DSL5_ZYGRC] or TGL5 [YOR081C] | -
diacylglycerol acyltransferase (1-18:1, 2-18:1, 3-18:1), lipid particle | oleoyl-CoA + diglyceride (1-18:1, 2-18:1) → CoA + triglyceride (1-18:1, 2-18:1, 3-18:1) | lipid particle | 2.3.1.20, 2.3.1.22 | DGA1 [C5DXS1_ZYGRC] | -
TAG lipase (1-18:1, 2-18:1, 3-18:1), lipid particle | triglyceride (1-18:1, 2-18:1, 3-18:1) + H2O → H+ + oleate + diglyceride (1-18:1, 2-18:1) | lipid particle | 3.1.1.-, 3.1.1.3 | LDH1 [C5DXZ7_ZYGRC] or TGL4 [C5E0P4_ZYGRC] or TGL3 [C5DSL5_ZYGRC] or TGL5 [YOR081C] | -
DAG lipase (1-18:1, 2-18:1), lipid particle | diglyceride (1-18:1, 2-18:1) + H2O → H+ + oleate + 1-monoglyceride (18:1) | lipid particle | 3.1.1.3 | TGL3 [C5DSL5_ZYGRC] | -

Subsystem: Glycerolipid metabolism